Organism: Avicennia marina
Source: MapMan bin assignment (PLAZA 5.0)

Genes assigned to this bin (3):
- MSTRG.28019
- MSTRG.315
- MSTRG.8226

MapMan bin: Protein modification > phosphorylation > protein serine/threonine phosphatase superfamily > PPP Fe-Zn-dependent phosphatase families > PP2A-class  phosphatase complexes > regulatory component B2
Identifier: 18.4.25.1.2.4
Parent bin: Protein modification > phosphorylation > protein serine/threonine phosphatase superfamily > PPP Fe-Zn-dependent phosphatase families > PP2A-class  phosphatase complexes
